A KEGG organism pathway
Organism: Brachybacterium avium (Prokaryotes > Bacteria > Actinomycetota > Brachybacterium)
Projected from a reference pathway through KEGG orthologs, so not all of it need apply to this organism.
Only part of this genome's gene assignments is listed here.

## Reactions
  3-Methyl-cis,cis-hexadienedioate => 4-Methylmuconolactone. 4-Methylmuconolactone <=> 3-Methyl-cis,cis-hexadienedioate (R05300, EC 5.5.1.1). Catalysed by muconate cycloisomerase: CFK39_07070.
  3-Methyl-cis,cis-hexadienedioate <=> 3-Methylmuconolactone (R09229, EC 5.5.1.1). Catalysed by muconate cycloisomerase: CFK39_07070.

Name of this pathway: Toluene degradation - Brachybacterium avium
KEGG pathway brv00623
Class: Metabolism > Xenobiotics biodegradation and metabolism
